Glycine cleavage in Planctomyces SH-PL14

Genome GCF_001610835.1 (Planctomycetota); 5 of 5 orthologous groups present.

- GcvP1, Glycine cleavage system protein P (pyridoxal-binding), N-terminal domain (COG0403; EC 1.4.4.2): VT03_RS28435 (WP_075096138.1, 449 aa)
  N(6)-[(R)-lipoyl]-L-lysyl-[glycine-cleavage complex H protein] + glycine + H(+) = N(6)-[(R)-S(8)-aminomethyldihydrolipoyl]-L-lysyl-[glycine-cleavage complex H protein] + CO2
- GcvP2, Glycine cleavage system protein P (pyridoxal-binding), C-terminal domain (COG1003; EC 1.4.4.2): VT03_RS26715 (WP_075095836.1, 492 aa)
  N(6)-[(R)-lipoyl]-L-lysyl-[glycine-cleavage complex H protein] + glycine + H(+) = N(6)-[(R)-S(8)-aminomethyldihydrolipoyl]-L-lysyl-[glycine-cleavage complex H protein] + CO2
- GcvT, Glycine cleavage system protein T (aminomethyltransferase) (COG0404; EC 2.1.2.10): VT03_RS28580 (WP_075097344.1, 362 aa)
  N(6)-[(R)-S(8)-aminomethyldihydrolipoyl]-L-lysyl-[protein] + (6S)-5,6,7,8-tetrahydrofolate = N(6)-[(R)-dihydrolipoyl]-L-lysyl-[protein] + (6R)-5,10-methylene-5,6,7,8-tetrahydrofolate + NH4(+)
- GcvH, Glycine cleavage system protein H (lipoate-binding) (COG0509): VT03_RS06590 (WP_075092259.1, 152 aa), VT03_RS28440 (WP_075096139.1, 127 aa)
- Lpd, Dihydrolipoyl dehydrogenase (COG1249; EC 1.8.1.4): VT03_RS02155 (WP_075091462.1, 460 aa), VT03_RS10680 (WP_075092967.1, 463 aa), VT03_RS16500 (WP_075093991.1, 474 aa), VT03_RS21315 (WP_075094861.1, 537 aa), VT03_RS29565 (WP_075096332.1, 689 aa), VT03_RS30865 (WP_075096558.1, 469 aa)
  N(6)-[(R)-dihydrolipoyl]-L-lysyl-[protein] + NAD(+) = N(6)-[(R)-lipoyl]-L-lysyl-[protein] + NADH + H(+)
